DTDP-L-rhamnose biosynthesis in Burkholderia latens

Class: Carbohydrate biosynthesis. Proteins placed by automatic annotation (unreviewed entries).

Member: dTDP-4-dehydrorhamnose 3,5-epimerase (EC 5.1.3.13). Genes: rfbC (F7R21_05235, A0A6H9T3S0)
  dTDP-4-dehydro-6-deoxy-alpha-D-glucose = dTDP-4-dehydro-beta-L-rhamnose [RHEA:16969]
Member: dTDP-4-dehydrorhamnose reductase (EC 1.1.1.133). Genes: F7R21_09140 (A0A6H9SQ56), rfbD (F7R21_05240, A0A6H9STH2)
  dTDP-beta-L-rhamnose + NADP(+) = dTDP-4-dehydro-beta-L-rhamnose + NADPH + H(+) [RHEA:21796]
